L-threonine degradation via oxydo-reductase pathway in Micavibrio aeruginosavorus ARL-13

Class: Amino-acid degradation. Proteins placed by automatic annotation (unreviewed entries).

Sub-pathway: glycine from L-threonine
Step 1 of 2: L-threonine 3-dehydrogenase (EC 1.1.1.103). Genes: tdh (MICA_1402, G2KM24)
  L-threonine + NAD(+) = (2S)-2-amino-3-oxobutanoate + NADH + H(+) [RHEA:13161]
Step 2 of 2: glycine C-acetyltransferase (EC 2.3.1.29). Genes: kbl (MICA_1401, G2KM23)
  glycine + acetyl-CoA = (2S)-2-amino-3-oxobutanoate + CoA [RHEA:20736]
